Organism: Helianthus annuus
Source: MapMan bin assignment (PLAZA 5.0)

Genes assigned to this bin (1):
- HanXRQChr13g0392611

MapMan bin: External stimuli response > salinity > SOS (Salt Overly Sensitive) signalling pathway > SOS3-SOS2 signalling > calcium-dependent SOS2 activator (SOS3)
Identifier: 26.6.1.1.1
Parent bin: External stimuli response > salinity > SOS (Salt Overly Sensitive) signalling pathway > SOS3-SOS2 signalling
